One subsystem of Gut microbiome atlas model msp_0290, a genome-scale metabolic model of Anaeromassilibacillus sp. Marseille-P3876 (metagenomic species pangenome msp_0290): 14 reactions.
The model file names no subsystems; reactions are grouped by the subsystem or pathway that their identifiers have in BiGG, VMH, KEGG or MetaCyc, so a group may be only a fragment of its pathway.

1. L-2-Aminoadipate:2-oxoglutarate aminotransferase, EC 2.6.1.39
   2-Oxoglutarate + L-2-Aminoadipate <-> L-Glutamate + 2-Oxoadipate  (cytosol)

2. Acetyl-L,L-diaminopimelate aminotransferase, EC 2.6.1.-
   2-Oxoglutarate + N-acetyl-LL-2,6-diaminopimelate <-> L-Glutamate + L-2-Acetamido-6-oxopimelate  (cytosol)

3. N-Succinyl-L-2,6-diaminoheptanedioate:2-ocoglytarate, EC 2.6.1.17
   2-Oxoglutarate + N-Succinyl-L-2,6-diaminopimelate <-> L-Glutamate + N-Succinyl-L-2-amino-6-oxopimelate  (cytosol)

4. Acetyl-CoA:L-2,3,4,5-tetrahydrodipicolinate N2-acetyltransferase, EC 2.3.1.89
   H2O + Acetyl-CoA + tetrahydrodipicolinate <-> CoA + L-2-Acetamido-6-oxopimelate  (cytosol)

5. N6-Acetyl-LL-2,6-diaminoheptanedioate amidohydrolase, EC 3.5.1.47
   H2O + N-acetyl-LL-2,6-diaminopimelate -> Acetate + LL-2,6-Diaminopimelate  (cytosol)

6. N-Succinyl-LL-2,6-diaminoheptanedioate amidohydrolase, EC 3.5.1.18
   H2O + N-Succinyl-L-2,6-diaminopimelate <-> Succinate + LL-2,6-Diaminopimelate  (cytosol)

7. LL-2,6-Diaminoheptanedioate 2-epimerase, EC 5.1.1.7
   LL-2,6-Diaminopimelate <-> meso-2,6-Diaminopimelate  (cytosol)

8. meso-2,6-Diaminoheptanedioate carboxy-lyase, EC 4.1.1.20
   H+ + meso-2,6-Diaminopimelate -> CO2 + L-Lysine  (cytosol)

9. N6-(L-1,3-Dicarboxypropyl)-L-lysine:NAD+ oxidoreductase, EC 1.5.1.7
   NADH + 2-Oxoglutarate + L-Lysine + H+ -> H2O + NAD + Saccharopine  (cytosol)

10. UDP-N-acetylmuramoyl-L-alanyl-D-glutamate:meso-2,6-, EC 6.3.2.13
   ATP + meso-2,6-Diaminopimelate + UDP-N-acetylmuramoyl-L-alanyl-D-glutamate -> ADP + Phosphate + H+ + UDP-N-acetylmuramoyl-L-alanyl-D-gamma-glutamyl-meso-2-6-diaminopimelate  (cytosol)

11. UDP-N-acetylmuramoyl-L-alanyl-D-glutamyl-meso-2,6-, EC 6.3.2.10, 6.3.2.15
   ATP + Ala-Ala + UDP-N-acetylmuramoyl-L-alanyl-D-gamma-glutamyl-meso-2-6-diaminopimelate -> ADP + Phosphate + H+ + UDP-N-acetylmuramoyl-L-alanyl-D-glutamyl-6-carboxy-L-lysyl-D-alanyl- D-alanine  (cytosol)

12. LL-2,6-diaminoheptanedioate:2-oxoglutarate aminotransferase, EC 2.6.1.83
   2-Oxoglutarate + LL-2,6-Diaminopimelate -> H2O + L-Glutamate + H+ + tetrahydrodipicolinate  (cytosol)

13. 2,3,4,5-Tetrahydrodipicolinate:NAD+ oxidoreductase, EC 1.3.1.26
   NAD + tetrahydrodipicolinate <-> NADH + H+ + Dihydrodipicolinate  (cytosol)

14. 2,3,4,5-Tetrahydrodipicolinate:NADP+ oxidoreductase, EC 1.3.1.26
   NADP + tetrahydrodipicolinate <-> NADPH + H+ + Dihydrodipicolinate  (cytosol)

Subsystem: Lysine biosynthesis